Organism: Amborella trichopoda
Source: MapMan bin assignment (PLAZA 5.0)

Genes assigned to this bin (4):
ATR0684G167, ATR0315G132, ATR0733G251, ATR0730G091

MapMan bin: Protein modification > phosphorylation > TKL protein kinase superfamily > protein kinase (PERK)
Identifier: 18.4.1.22
Parent bin: Protein modification > phosphorylation > TKL protein kinase superfamily
